One subsystem of EMBL GEMs Mesoplasma syrphidae ATCC 51578, a genome-scale metabolic model of Mesoplasma syrphidae ATCC 51578: 3 reactions.
The model file names no subsystems; reactions are grouped by the subsystem or pathway that their identifiers have in BiGG, VMH, KEGG or MetaCyc, so a group may be only a fragment of its pathway.

reaction | equation | compartment | EC | gene rule | PMID
Mevalonate kinase  utp | UTP + R Mevalonate → H+ + UDP + R 5 Phosphomevalonate | cytosol | 2.7.1.36 | - | -
Phosphomevalonate kinase | ATP + R 5 Phosphomevalonate → ADP + R 5 Diphosphomevalonate | cytosol | 2.7.4.2 | - | -
Diphosphomevalonate decarboxylase | ATP + R 5 Diphosphomevalonate → ADP + CO2 + Isopentenyl diphosphate + Phosphate | cytosol | 4.1.1.33 | - | -

Subsystem: Sterol Biosynthesis